Protein biosynthesis > organelle machinery > mitochondrial ribosome > small ribosomal subunit proteome > component mtRPS9
Solanum lycopersicum, MapMan bin assignment (PLAZA 5.0)

Identifier: 17.7.1.2.7
Parent bin: Protein biosynthesis > organelle machinery > mitochondrial ribosome > small ribosomal subunit proteome

Genes assigned to this bin (1):
- LOC101256335 (small ribosomal subunit protein uS9m)
